AGORA2 Paenibacillus senegalensis JC66: Tryptophan metabolism
Organism: Paenibacillus senegalensis JC66
8 reactions and 8 genes.
Reactions are grouped by the subsystem they have in other AGORA2 strains.

reaction | equation | compartment | EC | gene rule | PMID
anthranilate synthase | chorismate + L-glutamine => anthranilate + L-glutamate + H+ + Pyruvate | cytoplasm | 4.1.3.27 | PSHG_RS14090 and PSHG_RS24710 | -
anthranilate phosphoribosyltransferase | anthranilate + 5-Phospho-alpha-D-ribose 1-diphosphate => Diphosphate + N-(5-Phospho-D-ribosyl)anthranilate | cytoplasm | 2.4.2.18 | PSHG_RS14085 | -
phosphoribosylanthranilate isomerase | N-(5-Phospho-D-ribosyl)anthranilate <=> 1-(2-Carboxyphenylamino)-1-deoxy-D-ribulose 5-phosphate | cytoplasm | 5.3.1.24 | PSHG_RS14075 | -
indole-3-glycerol-phosphate synthase | 1-(2-Carboxyphenylamino)-1-deoxy-D-ribulose 5-phosphate + H+ => C-(3-Indolyl)-glycerol 3-phosphate + CO2 + H2O | cytoplasm | 4.1.1.48 | PSHG_RS14080 | -
tryptophan synthase (indoleglycerol phosphate) | C-(3-Indolyl)-glycerol 3-phosphate + L-serine => Glyceraldehyde 3-phosphate + H2O + L-tryptophan | cytoplasm | 4.2.1.20 | PSHG_RS14065 and (PSHG_RS14070 or PSHG_RS22690) | -
(1S,2R)-1-C-(indol-3-yl)glycerol 3-phosphate | C-(3-Indolyl)-glycerol 3-phosphate <=> Glyceraldehyde 3-phosphate + Indole | cytoplasm | 4.2.1.20 | (PSHG_RS14070 or PSHG_RS22690) and PSHG_RS14065 | -
tryptophan synthase (indole) | Indole + L-serine => H2O + L-tryptophan | cytoplasm | 4.2.1.122, 4.2.1.20 | PSHG_RS14065 and (PSHG_RS22690 or PSHG_RS14070) | -
anthranilate synthase 2 | chorismate + Ammonium => anthranilate + H2O + H+ + Pyruvate | cytoplasm | 4.1.3.27 | PSHG_RS24710 and PSHG_RS14090 | -

Genes: PSHG_RS14085, PSHG_RS14090, PSHG_RS24710, PSHG_RS14080, PSHG_RS14075, PSHG_RS14065, PSHG_RS14070, PSHG_RS22690